A KEGG organism pathway
Organism: Nothobranchius furzeri (turquoise killifish) (Eukaryotes > Animals > Fishes > other Teleostei)
Projected from a reference pathway through KEGG orthologs, so not all of it need apply to this organism.

Reaction sequence 1:
1) Acetyl-CoA + Oxaloacetate <=> Citrate. Citrate + CoA <=> Acetyl-CoA + H2O + Oxaloacetate (R00351, EC 2.3.3.1). Catalysed by citrate synthase: cs (107390389).
2) Citrate <=> Isocitrate. Citrate <=> cis-Aconitate + H2O (R01325, EC 4.2.1.3). Catalysed by aconitate hydratase: aco1 (107384741), 107376317, aco2 (107388232). Then: Isocitrate <=> cis-Aconitate + H2O (R01900, EC 4.2.1.3). Catalysed by aconitate hydratase: aco1, 107376317, aco2. Alternatively: Citrate <=> Isocitrate (R01324, EC 4.2.1.3). Catalysed by aconitate hydratase: aco1, 107376317, aco2.
3) Isocitrate => 2-Oxoglutarate. Isocitrate + NADP+ <=> Oxalosuccinate + NADPH + H+ (R01899, EC 1.1.1.42). Catalysed by isocitrate dehydrogenase: idh2 (107388798), idh1 (107389553), 107381484. Then: Oxalosuccinate <=> 2-Oxoglutarate + CO2 (R00268, EC 1.1.1.42). Catalysed by isocitrate dehydrogenase: idh2, idh1, 107381484. Alternatively: Isocitrate + NADP+ <=> 2-Oxoglutarate + CO2 + NADPH + H+ (R00267, EC 1.1.1.42). Catalysed by isocitrate dehydrogenase: idh2, idh1, 107381484. Alternatively: Isocitrate + NAD+ <=> 2-Oxoglutarate + CO2 + NADH + H+ (R00709, EC 1.1.1.41). Catalysed by isocitrate dehydrogenase (NAD+): idh3g (107390856), idh3b (107385459), idh3a (107381511).
4) 2-Oxoglutarate + Enzyme N6-(lipoyl)lysine => [Dihydrolipoyllysine-residue succinyltransferase] S-succinyldihydrolipoyllysine. 2-Oxoglutarate + Thiamin diphosphate <=> 3-Carboxy-1-hydroxypropyl-ThPP + CO2 (R00621, EC 1.2.4.2). Catalysed by 2-oxoglutarate dehydrogenase E1 component: ogdhb (107395926), ogdha (107386155). Then: 3-Carboxy-1-hydroxypropyl-ThPP + Enzyme N6-(lipoyl)lysine <=> [Dihydrolipoyllysine-residue succinyltransferase] S-succinyldihydrolipoyllysine + Thiamin diphosphate (R03316, EC 1.2.4.2). Catalysed by 2-oxoglutarate dehydrogenase E1 component: ogdhb, ogdha. Alternatively: 2-Oxoglutarate + Enzyme N6-(lipoyl)lysine <=> [Dihydrolipoyllysine-residue succinyltransferase] S-succinyldihydrolipoyllysine + CO2 (R01700, EC 1.2.4.2). Catalysed by 2-oxoglutarate dehydrogenase E1 component: ogdhb, ogdha.
5) [Dihydrolipoyllysine-residue succinyltransferase] S-succinyldihydrolipoyllysine <=> Succinyl-CoA + Enzyme N6-(dihydrolipoyl)lysine. Succinyl-CoA + Enzyme N6-(dihydrolipoyl)lysine <=> CoA + [Dihydrolipoyllysine-residue succinyltransferase] S-succinyldihydrolipoyllysine (R02570, EC 2.3.1.61). Catalysed by 2-oxoglutarate dehydrogenase E2 component (dihydrolipoamide succinyltransferase): dlst (107392412).
6) Enzyme N6-(dihydrolipoyl)lysine <=> Enzyme N6-(lipoyl)lysine. Enzyme N6-(dihydrolipoyl)lysine + NAD+ <=> Enzyme N6-(lipoyl)lysine + NADH + H+ (R07618, EC 1.8.1.4). Catalysed by dihydrolipoyl dehydrogenase: dldh (107389495).
7) Succinyl-CoA <=> Succinate. GTP + Succinate + CoA <=> GDP + Orthophosphate + Succinyl-CoA (R00432, EC 6.2.1.4). Catalysed by succinyl-CoA synthetase alpha subunit: suclg1 (107375229); succinyl-CoA synthetase beta subunit: suclg2 (107385435), sucla2 (107389583). Alternatively: ITP + Succinate + CoA <=> IDP + Orthophosphate + Succinyl-CoA (R00727, EC 6.2.1.4). Catalysed by succinyl-CoA synthetase alpha subunit: suclg1; succinyl-CoA synthetase beta subunit: suclg2, sucla2.
8) Succinate <=> Fumarate. Quinone + Succinate <=> Hydroquinone + Fumarate (R02164, EC 1.3.5.1). Catalysed by succinate dehydrogenase (ubiquinone) flavoprotein subunit: sdha (107378888); succinate dehydrogenase (ubiquinone) iron-sulfur subunit: sdhb (107385781); succinate dehydrogenase (ubiquinone) cytochrome b560 subunit: sdhc (107383463); succinate dehydrogenase (ubiquinone) membrane anchor subunit: sdhdb (107380753).
9) Fumarate <=> (S)-Malate. (S)-Malate <=> Fumarate + H2O (R01082, EC 4.2.1.2). Catalysed by fumarate hydratase, class II: fh (107393178).
10) (S)-Malate <=> Oxaloacetate. (S)-Malate + NAD+ <=> Oxaloacetate + NADH + H+ (R00342, EC 1.1.1.37). Catalysed by malate dehydrogenase: mdh1ab (107376059), 107382285; malate dehydrogenase: mdh2 (107378788).

Reaction sequence 2:
1) Pyruvate + Thiamin diphosphate => 2-(alpha-Hydroxyethyl)thiamine diphosphate. Pyruvate + Thiamin diphosphate <=> 2-(alpha-Hydroxyethyl)thiamine diphosphate + CO2 (R00014, EC 1.2.4.1). Catalysed by pyruvate dehydrogenase E1 component subunit alpha: pdha1a (107386416), pdha1b (107383114); pyruvate dehydrogenase E1 component subunit beta: pdhb (107395043).
2) 2-(alpha-Hydroxyethyl)thiamine diphosphate + Enzyme N6-(lipoyl)lysine <=> [Dihydrolipoyllysine-residue acetyltransferase] S-acetyldihydrolipoyllysine + Thiamin diphosphate (R03270, EC 1.2.4.1). Catalysed by pyruvate dehydrogenase E1 component subunit alpha: pdha1a, pdha1b; pyruvate dehydrogenase E1 component subunit beta: pdhb.
3) [Dihydrolipoyllysine-residue acetyltransferase] S-acetyldihydrolipoyllysine <=> Acetyl-CoA + Enzyme N6-(dihydrolipoyl)lysine. Acetyl-CoA + Enzyme N6-(dihydrolipoyl)lysine <=> CoA + [Dihydrolipoyllysine-residue acetyltransferase] S-acetyldihydrolipoyllysine (R02569, EC 2.3.1.12). Catalysed by pyruvate dehydrogenase E2 component (dihydrolipoyllysine-residue acetyltransferase): dlat (107386379).
- Alternative to steps 1-3: Pyruvate => Acetyl-CoA. Pyruvate + CoA + NAD+ <=> Acetyl-CoA + CO2 + NADH + H+ (R00209, EC 1.2.1.104). Catalysed by pyruvate dehydrogenase E1 component subunit alpha: pdha1a, pdha1b; pyruvate dehydrogenase E1 component subunit beta: pdhb; dihydrolipoyl dehydrogenase: dldh; pyruvate dehydrogenase E2 component (dihydrolipoyllysine-residue acetyltransferase): dlat.
4) Enzyme N6-(dihydrolipoyl)lysine <=> Enzyme N6-(lipoyl)lysine. Reaction R07618 (dldh), as in step 6 of reaction sequence 1.

Further reactions:
- Acetyl-CoA + Oxaloacetate <=> Citrate. ATP + Citrate + CoA <=> ADP + Orthophosphate + Acetyl-CoA + Oxaloacetate (R00352, EC 2.3.3.8). Catalysed by ATP citrate (pro-S)-lyase: aclya (107395298), aclyb (107387857).
- Oxaloacetate => Phosphoenolpyruvate. GTP + Oxaloacetate <=> GDP + Phosphoenolpyruvate + CO2 (R00431, EC 4.1.1.32). Catalysed by phosphoenolpyruvate carboxykinase (GTP): pck1 (107384949), pck2 (107382700).
- Oxaloacetate => Phosphoenolpyruvate. ITP + Oxaloacetate <=> IDP + Phosphoenolpyruvate + CO2 (R00726, EC 4.1.1.32). Catalysed by phosphoenolpyruvate carboxykinase (GTP): pck1, pck2.
- Pyruvate => Oxaloacetate. ATP + Pyruvate + HCO3- <=> ADP + Orthophosphate + Oxaloacetate (R00344, EC 6.4.1.1). Catalysed by pyruvate carboxylase: pcxb (107380949).

Compounds on the reference map, across all species:
Pyruvate; Acetyl-CoA; 2-Oxoglutarate; Oxaloacetate; Succinate; Thiamin diphosphate; Phosphoenolpyruvate; Succinyl-CoA; Fumarate; (S)-Malate; Citrate; Isocitrate; cis-Aconitate; 2-(alpha-Hydroxyethyl)thiamine diphosphate; Oxalosuccinate; 3-Carboxy-1-hydroxypropyl-ThPP; Enzyme N6-(lipoyl)lysine; Enzyme N6-(dihydrolipoyl)lysine; [Dihydrolipoyllysine-residue succinyltransferase] S-succinyldihydrolipoyllysine; [Dihydrolipoyllysine-residue acetyltransferase] S-acetyldihydrolipoyllysine

The pathway described above: Citrate cycle (TCA cycle) - Nothobranchius furzeri (turquoise killifish)
KEGG pathway nfu00020
Class: Metabolism > Carbohydrate metabolism

The citrate cycle (TCA cycle, Krebs cycle) is an important aerobic pathway for the final steps of the oxidation of carbohydrates and fatty acids. The cycle starts with acetyl-CoA, the activated form of acetate, derived from glycolysis and pyruvate oxidation for carbohydrates and from beta oxidation of fatty acids. The two-carbon acetyl group in acetyl-CoA is transferred to the four-carbon compound of oxaloacetate to form the six-carbon compound of citrate. In a series of reactions two carbons in citrate are oxidized to CO2 and the reaction pathway supplies NADH for use in the oxidative phosphorylation and other metabolic processes. The pathway also supplies important precursor metabolites including 2-oxoglutarate. At the end of the cycle the remaining four-carbon part is transformed back to oxaloacetate. According to the genome sequence data, many organisms seem to lack genes for the full cycle, but contain genes for specific segments.

Modules complete in this genome:
- Citrate cycle, first carbon oxidation, oxaloacetate => 2-oxoglutarate (M00010)
- Citrate cycle, second carbon oxidation, 2-oxoglutarate => oxaloacetate (M00011)
- Gluconeogenesis, oxaloacetate => fructose-6P (M00003)
- Citrate cycle (TCA cycle, Krebs cycle) (M00009)
- Pyruvate oxidation, pyruvate => acetyl-CoA (M00307)

Related pathways:
- Glycolysis / Gluconeogenesis; Ascorbate and aldarate metabolism; Fatty acid biosynthesis; Fatty acid elongation; Fatty acid degradation; Oxidative phosphorylation; Arginine biosynthesis; Alanine, aspartate and glutamate metabolism; Valine, leucine and isoleucine degradation; Tyrosine metabolism; D-Amino acid metabolism; Glyoxylate and dicarboxylate metabolism
